1931275.8 (emmamglass/ProbioticsAndWomensHealth): Monoterpenoid biosynthesis
Organism: Neisseria dumasiana
3 reactions and 1 gene.
The model file names no subsystems; reactions are grouped by the subsystem or pathway that their identifiers have in BiGG, VMH, KEGG or MetaCyc, so a group may be only a fragment of its pathway.

1. (-)-Limonene,NADPH:oxygen oxidoreductase (6-hydroxylating) (rxn01786_c), EC 1.14.13.48
   Limonene + NADPH + O2 + H+ → (-)-trans-Carveol + H2O + NADP  (cytosol)
   Genes: ag:AAC25032

2. Carveol Dehydrogenase (rxn19263_c), EC 1.1.1.243
   NADP + (-)-trans-Carveol ⇌ Carvol + NADPH + H+  (cytosol)
   Genes: ag:AAC25032

3. (-)-Limonene,NADPH:oxygen oxidoreductase (7-hydroxylating) (rxn01788_c), EC 1.14.13.49
   NADPH + O2 + H+ + Limonene → Perillyl alcohol + H2O + NADP  (cytosol)
   Genes: ag:AAC25032